Ribosome 50S subunit in Candidatus Vesicomyosocius okutanii HA

Genome GCF_000010405.1 (Gammaproteobacteria); 33 of 33 orthologous groups present.

- RplA, Ribosomal protein L1 (COG0081): COSY_RS03710 (WP_011930121.1, 231 aa)
- RplB, Ribosomal protein L2 (COG0090): COSY_RS00845 (WP_011929572.1, 276 aa)
- RplC, Ribosomal protein L3 (COG0087): COSY_RS00830 (WP_011929569.1, 241 aa)
- RplD, Ribosomal protein L4 (COG0088): COSY_RS00835 (WP_011929570.1, 204 aa)
- RplE, Ribosomal protein L5 (COG0094): COSY_RS00890 (WP_011929581.1, 179 aa)
- RplF, Ribosomal protein L6P/L9E (COG0097): COSY_RS00905 (WP_011929584.1, 181 aa)
- RplI, Ribosomal protein L9 (COG0359): COSY_RS03065 (WP_011929994.1, 150 aa)
- RplJ, Ribosomal protein L10 (COG0244): COSY_RS03705 (WP_011930120.1, 174 aa)
- RplK, Ribosomal protein L11 (COG0080): COSY_RS03715 (WP_011930122.1, 142 aa)
- RplL, Ribosomal protein L7/L12 (COG0222): COSY_RS03700 (WP_011930119.1, 124 aa)
- RplM, Ribosomal protein L13 (COG0102): COSY_RS04245 (WP_011930217.1, 142 aa)
- RplN, Ribosomal protein L14 (COG0093): COSY_RS00880 (WP_011929579.1, 122 aa)
- RplO, Ribosomal protein L15 (COG0200): COSY_RS00925 (WP_011929588.1, 144 aa)
- RplP, Ribosomal protein L16/L10AE (COG0197): COSY_RS00865 (WP_011929576.1, 136 aa)
- RplQ, Ribosomal protein L17 (COG0203): COSY_RS00960 (WP_011929595.1, 131 aa)
- RplR, Ribosomal protein L18 (COG0256): COSY_RS00910 (WP_011929585.1, 115 aa)
- RplS, Ribosomal protein L19 (COG0335): COSY_RS04010 (WP_011930172.1, 117 aa)
- RplT, Ribosomal protein L20 (COG0292): COSY_RS02970 (WP_011929977.1, 119 aa)
- RplU, Ribosomal protein L21 (COG0261): COSY_RS04155 (WP_011930200.1, 103 aa)
- RplV, Ribosomal protein L22 (COG0091): COSY_RS00855 (WP_011929574.1, 110 aa)
- RplW, Ribosomal protein L23 (COG0089): COSY_RS00840 (WP_011929571.1, 96 aa)
- RplX, Ribosomal protein L24 (COG0198): COSY_RS00885 (WP_011929580.1, 103 aa)
- RplY, Ribosomal protein L25 (general stress protein Ctc) (COG1825): COSY_RS04870 (WP_011930334.1, 225 aa)
- RpmA, Ribosomal protein L27 (COG0211): COSY_RS04150 (WP_011930199.1, 85 aa)
- RpmB, Ribosomal protein L28 (COG0227): COSY_RS04480 (WP_011930263.1, 82 aa)
- RpmC, Ribosomal protein L29 (COG0255): COSY_RS00870 (WP_011929577.1, 62 aa)
- RpmD, Ribosomal protein L30/L7E (COG1841): COSY_RS00920 (WP_011929587.1, 80 aa)
- RpmE, Ribosomal protein L31 (COG0254): COSY_RS04680 (WP_011930297.1, 70 aa)
- RpmF, Ribosomal protein L32 (COG0333): COSY_RS02225 (WP_011929837.1, 65 aa)
- RpmG, Ribosomal protein L33 (COG0267): COSY_RS04475 (WP_011930262.1, 51 aa)
- RpmH, Ribosomal protein L34 (COG0230): COSY_RS04730 (WP_011930306.1, 46 aa)
- RpmI, Ribosomal protein L35 (COG0291): COSY_RS02975 (WP_011929978.1, 65 aa)
- RpmJ, Ribosomal protein L36 (COG0257): COSY_RS00935 (WP_011929590.1, 37 aa)
